One subsystem of EMBL GEMs Bacillus wakoensis JCM 9140, a genome-scale metabolic model of Bacillus wakoensis JCM 9140: 25 reactions and 27 genes.
The model file names no subsystems; reactions are grouped by the subsystem or pathway that their identifiers have in BiGG, VMH, KEGG or MetaCyc, so a group may be only a fragment of its pathway.

1. Acetylornithine transaminase, EC 2.6.1.11
   N2-Acetyl-L-ornithine + 2-Oxoglutarate ⇌ N-Acetyl-L-glutamate 5-semialdehyde + L-Glutamate  (cytosol)
   Genes: WP_081727539.1

2. N-acetyl-g-glutamyl-phosphate reductase, EC 1.2.1.38
   N-Acetyl-L-glutamate 5-semialdehyde + NADP+ + Phosphate ⇌ N-Acetyl-L-glutamyl 5-phosphate + H+ + NADPH  (cytosol)
   Genes: WP_034743399.1

3. N-acetylglutamate synthase, EC 2.3.1.1
   Acetyl-CoA + L-Glutamate → N-Acetyl-L-glutamate + CoA + H+  (cytosol)
   Genes: WP_034743401.1

4. Acetylglutamate kinase, EC 2.7.2.8
   N-Acetyl-L-glutamate + ATP → N-Acetyl-L-glutamyl 5-phosphate + ADP  (cytosol)
   Genes: WP_034743404.1

5. Glutamate 5-kinase, EC 2.7.2.11
   ATP + L-Glutamate → ADP + L-Glutamate 5-phosphate  (cytosol)
   Genes: WP_034742398.1 or WP_034749649.1

6. Glutamate-5-semialdehyde dehydrogenase, EC 1.2.1.41
   L-Glutamate 5-phosphate + H+ + NADPH → L-Glutamate 5-semialdehyde + NADP+ + Phosphate  (cytosol)
   Genes: WP_081727762.1

7. L-glutamate 5-semialdehyde dehydratase (spontaneous)
   L-Glutamate 5-semialdehyde → 1-Pyrroline-5-carboxylate + H+ + H2O  (cytosol)
   Genes: none (spontaneous)

8. 1-pyrroline-5-carboxylate dehydrogenase, EC 1.5.1.12
   1-Pyrroline-5-carboxylate + 2 H2O + NAD+ → L-Glutamate + H+ + NADH  (cytosol)
   Genes: WP_034743790.1

9. Pyrroline-5-carboxylate reductase, EC 1.5.1.2
   1-Pyrroline-5-carboxylate + 2 H+ + NADPH → NADP+ + L-Proline  (cytosol)
   Genes: WP_034747730.1 or WP_052002363.1

10. Adenosylmethionine decarboxylase, EC 4.1.1.50
   S-Adenosyl-L-methionine + H+ → S-Adenosylmethioninamine + CO2  (cytosol)
   Genes: WP_034743186.1 or WP_034749855.1

11. Spermidine synthase, EC 2.5.1.16
   S-Adenosylmethioninamine + Putrescine → 5-Methylthioadenosine + H+ + Spermidine  (cytosol)
   Genes: WP_034747159.1

12. Methylthioadenosine nucleosidase, EC 3.2.2.9
   5-Methylthioadenosine + H2O → 5-Methylthio-D-ribose + Adenine  (cytosol)
   Genes: WP_034744773.1

13. Glutathionylspermidine synthetase, EC 6.3.1.8, 6.3.1.9
   ATP + Reduced glutathione + Spermidine → ADP + Glutathionylspermidine + H+ + Phosphate  (cytosol)
   Genes: WP_081727789.1

14. Glutathionylspermidine amidase, EC 3.5.1.-, 3.5.1.78
   Glutathionylspermidine + H2O → Reduced glutathione + Spermidine  (cytosol)
   Genes: WP_081727789.1

15. Agmatinase, EC 3.5.3.11
   Agmatine + H2O → Putrescine + Urea  (cytosol)
   Genes: WP_081727550.1

16. Putrescine Transaminase, EC 2.6.1.82
   2-Oxoglutarate + Putrescine → 4-Aminobutanal + L-Glutamate  (cytosol)

17. Aminobutyraldehyde dehydrogenase, EC 1.2.1.3
   4-Aminobutanal + H2O + NAD+ → 4-Aminobutanoate + 2 H+ + NADH  (cytosol)
   Genes: WP_034746456.1

18. Aminopeptidase (pro-gly)
   H2O + L-Prolinylglycine → Glycine + L-Proline  (cytosol)
   Genes: WP_034742339.1 or WP_034749891.1

19. Argininosuccinate synthase, EC 6.3.4.5
   L-Aspartate + ATP + L-Citrulline → AMP + N(omega)-(L-Arginino)succinate + H+ + Diphosphate  (cytosol)
   Genes: WP_034744842.1

20. Argininosuccinate lyase, EC 4.3.2.1
   N(omega)-(L-Arginino)succinate ⇌ L-Arginine + Fumarate  (cytosol)
   Genes: WP_034744845.1

21. Carbamoyl-phosphate synthase (glutamine-hydrolysing), EC 6.3.5.5
   2 ATP + L-Glutamine + H2O + Bicarbonate → 2 ADP + Carbamoyl phosphate + L-Glutamate + 2 H+ + Phosphate  (cytosol)
   Genes: (WP_034740800.1 and WP_034743409.1) or (WP_034743407.1 and WP_034743409.1)

22. Ornithine cyclodeaminase, EC 4.3.1.12
   Ornithine → Ammonium + L-Proline  (cytosol)
   Genes: WP_034749030.1

23. Ornithine transaminase, EC 2.6.1.13
   2-Oxoglutarate + Ornithine → L-Glutamate + L-Glutamate 5-semialdehyde  (cytosol)
   Genes: WP_081727539.1

24. Succinate-semialdehyde dehydrogenase (NAD), EC 1.2.1.24
   H2O + NAD+ + Succinic semialdehyde → 2 H+ + NADH + Succinate  (cytosol)
   Genes: WP_034744404.1 or WP_034750090.1

25. Succinate-semialdehyde dehydrogenase (NADP), EC 1.2.1.79
   H2O + NADP+ + Succinic semialdehyde → 2 H+ + NADPH + Succinate  (cytosol)
   Genes: WP_034744404.1

Genes: WP_034746456.1, WP_034743404.1, WP_034743401.1, WP_081727539.1, WP_034743186.1, WP_034749855.1, WP_081727550.1, WP_034743399.1, WP_034742339.1, WP_034749891.1, WP_034744845.1, WP_034744842.1, WP_034740800.1, WP_034743409.1, WP_034743407.1, WP_081727762.1, WP_034742398.1, WP_034749649.1, WP_081727789.1, WP_034744773.1, WP_034749030.1, WP_034743790.1, WP_034747730.1, WP_052002363.1, WP_034747159.1, WP_034744404.1, WP_034750090.1

Subsystem: Arginine and proline metabolism